Phosphatidylcholine biosynthesis in Pyricularia oryzae 70-15

Class: Phospholipid metabolism. Proteins placed by automatic annotation (unreviewed entries).

Member: phosphatidyl-N-methylethanolamine N-methyltransferase (EC 2.1.1.71). Genes: MGG_01295 (G4MY80)
  a 1,2-diacyl-sn-glycero-3-phospho-N,N-dimethylethanolamine + S-adenosyl-L-methionine = a 1,2-diacyl-sn-glycero-3-phosphocholine + S-adenosyl-L-homocysteine + H(+) [RHEA:32739]
  a 1,2-diacyl-sn-glycero-3-phospho-N-methylethanolamine + S-adenosyl-L-methionine = a 1,2-diacyl-sn-glycero-3-phospho-N,N-dimethylethanolamine + S-adenosyl-L-homocysteine + H(+) [RHEA:32735]
